L-histidine biosynthesis in Crenobacter caeni

Class: Amino-acid biosynthesis. Proteins placed by automatic annotation (unreviewed entries).

Sub-pathway: L-histidine from 5-phospho-alpha-D-ribose 1-diphosphate
Step 1 of 9: ATP phosphoribosyltransferase (EC 2.4.2.17). Genes: hisG (GZH52_12390, A0A6B2KU32)
  1-(5-phospho-beta-D-ribosyl)-ATP + diphosphate = 5-phospho-alpha-D-ribose 1-diphosphate + ATP [RHEA:18473]
Step 2 of 9: phosphoribosyl-ATP diphosphatase (EC 3.6.1.31). Genes: hisE (GZH52_12350, A0A6B2KTL1)
  1-(5-phospho-beta-D-ribosyl)-ATP + H2O = 1-(5-phospho-beta-D-ribosyl)-5'-AMP + diphosphate + H(+) [RHEA:22828]
Step 3 of 9: phosphoribosyl-AMP cyclohydrolase (EC 3.5.4.19); phosphoribosyl-ATP diphosphatase (EC 3.6.1.31). Genes: hisI (GZH52_12355, A0A6B2KU65)
  1-(5-phospho-beta-D-ribosyl)-5'-AMP + H2O = 1-(5-phospho-beta-D-ribosyl)-5-[(5-phospho-beta-D-ribosylamino)methylideneamino]imidazole-4-carboxamide [RHEA:20049]
  1-(5-phospho-beta-D-ribosyl)-ATP + H2O = 1-(5-phospho-beta-D-ribosyl)-5'-AMP + diphosphate + H(+) [RHEA:22828]
Step 4 of 9: 1-(5-phosphoribosyl)-5-[(5-phosphoribosylamino)methylideneamino]imidazole-4-carboxamide isomerase (EC 5.3.1.16). Genes: hisA (GZH52_12365, A0A6B2KTK2)
  1-(5-phospho-beta-D-ribosyl)-5-[(5-phospho-beta-D-ribosylamino)methylideneamino]imidazole-4-carboxamide = 5-[(5-phospho-1-deoxy-D-ribulos-1-ylimino)methylamino]-1-(5-phospho-beta-D-ribosyl)imidazole-4-carboxamide [RHEA:15469]
Step 5 of 9: imidazole glycerol-phosphate synthase (EC 4.3.2.10). Genes: hisF (GZH52_12360, A0A6B2KTZ2)
  5-[(5-phospho-1-deoxy-D-ribulos-1-ylimino)methylamino]-1-(5-phospho-beta-D-ribosyl)imidazole-4-carboxamide + L-glutamine = D-erythro-1-(imidazol-4-yl)glycerol 3-phosphate + 5-amino-1-(5-phospho-beta-D-ribosyl)imidazole-4-carboxamide + L-glutamate + H(+) [RHEA:24793]
Step 5 of 9: imidazole glycerol-phosphate synthase (EC 4.3.2.10); glutaminase (EC 3.5.1.2). Genes: hisH (GZH52_12370, A0A6B2KTK1)
  5-[(5-phospho-1-deoxy-D-ribulos-1-ylimino)methylamino]-1-(5-phospho-beta-D-ribosyl)imidazole-4-carboxamide + L-glutamine = D-erythro-1-(imidazol-4-yl)glycerol 3-phosphate + 5-amino-1-(5-phospho-beta-D-ribosyl)imidazole-4-carboxamide + L-glutamate + H(+) [RHEA:24793]
  L-glutamine + H2O = L-glutamate + NH4(+) [RHEA:15889]
Step 6 of 9: imidazoleglycerol-phosphate dehydratase (EC 4.2.1.19). Genes: hisB (GZH52_12375, A0A6B2KUD1)
  D-erythro-1-(imidazol-4-yl)glycerol 3-phosphate = 3-(imidazol-4-yl)-2-oxopropyl phosphate + H2O [RHEA:11040]
Step 7 of 9: histidinol-phosphate transaminase (EC 2.6.1.9). Genes: hisC (GZH52_12380, A0A6B2KTV0), hisC (GZH52_13225, A0A6B2KU41)
  L-histidinol phosphate + 2-oxoglutarate = 3-(imidazol-4-yl)-2-oxopropyl phosphate + L-glutamate [RHEA:23744]
Step 9 of 9: histidinol dehydrogenase (EC 1.1.1.23). Genes: hisD (GZH52_12385, A0A6B2KU99)
  L-histidinol + 2 NAD(+) + H2O = L-histidine + 2 NADH + 3 H(+) [RHEA:20641]

Not placed at a step:
Other members. Genes: hisZ (GZH52_05285, A0A6B2KPY0)
